Fatty acid biosynthesis in Candidatus Kinetoplastidibacterium stringomonadis TCC290E
Subsystem of KBase model GCF_000340865.1, a genome-scale metabolic model of Candidatus Kinetoplastidibacterium stringomonadis TCC290E. It holds 30 reactions and 7 genes.
The model file names no subsystems; reactions are grouped by the subsystem or pathway that their identifiers have in BiGG, VMH, KEGG or MetaCyc, so a group may be only a fragment of its pathway.

1. biotin-carboxyl-carrier-protein:carbon-dioxide ligase (ADP-forming), EC 6.3.4.14
   ATP + H2CO3 + Holo-[carboxylase] ⇌ ADP + Phosphate + H+ + Carboxybiotin-carboxyl-carrier protein  (cytosol)
   Genes: CONE_RS03090 and CONE_RS03085

2. (3R)-3-Hydroxypalmitoyl-[acyl-carrier-protein]:NADP+ oxidoreductase, EC 1.1.1.100, 2.3.1.85, 2.3.1.86
   NADP + R-3-hydroxypalmitoyl-acyl-carrierprotein- ⇌ NADPH + 3-oxohexadecanoyl-acp  (cytosol)
   Genes: CONE_RS02295

3. (3R)-3-Hydroxydodecanoyl-[acyl-carrier-protein]:NADP+ oxidoreductase, EC 1.1.1.100, 2.3.1.85, 2.3.1.86
   NADP + D-3-Hydroxydodecanoyl-[acp] ⇌ NADPH + 3-oxododecanoyl-acp  (cytosol)
   Genes: CONE_RS02295

4. Butyryl-[acyl-carrier protein]:malonyl-CoA C-acyltransferase(decarboxylating, oxoacyl- and enoyl-reducing), EC 1.3.1.9, 2.3.1.86
   NADH + 2 H+ + But-2-enoyl-[acyl-carrier protein] → NAD + Butyryl-ACP  (cytosol)
   Genes: CONE_RS02990

5. butyryl-[acyl-carrier protein]:malonyl-[acyl-carrier-protein] C-acyltransferase (decarboxylating), EC 2.3.1.179, 2.3.1.180, 2.3.1.41
   Butyryl-ACP + Malonyl-acyl-carrierprotein- → CO2 + 3-Oxohexanoyl-[acp] + ACP  (cytosol)
   Genes: CONE_RS02305 and CONE_RS02285

6. (3R)-3-Hydroxyhexanoyl-[acyl-carrier-protein]:NADP+ oxidoreductase, EC 1.1.1.100, 2.3.1.85, 2.3.1.86
   NADP + D-3-Hydroxyhexanoyl-[acp] ⇌ NADPH + 3-Oxohexanoyl-[acp]  (cytosol)
   Genes: CONE_RS02295

7. [Acyl-carrier-protein] acetyltransferase
   CoA + H+ + hexadecanoyl-acp ⇌ Palmitoyl-CoA + ACP  (cytosol)
   Genes: CONE_RS02300

8. Malonyl-CoA:[acyl-carrier-protein] S-malonyltransferase, EC 2.3.1.39, 2.3.1.85, 2.3.1.86
   H+ + Malonyl-CoA + ACP ⇌ CoA + Malonyl-acyl-carrierprotein-  (cytosol)
   Genes: CONE_RS02300

9. hexanoyl-[acyl-carrier protein]:malonyl-[acyl-carrier-protein] C-acyltransferase (decarboxylating), EC 2.3.1.179, 2.3.1.180, 2.3.1.41
   H+ + Hexanoyl-ACP + Malonyl-acyl-carrierprotein- → CO2 + 3-oxooctanoyl-acp + ACP  (cytosol)
   Genes: CONE_RS02285 and CONE_RS02305

10. (3R)-3-Hydroxyoctanoyl-[acyl-carrier-protein]:NADP+ oxidoreductase, EC 1.1.1.100, 2.3.1.85, 2.3.1.86
   NADP + (R)-3-Hydroxyoctanoyl-[acyl-carrier protein] ⇌ NADPH + H+ + 3-oxooctanoyl-acp  (cytosol)
   Genes: CONE_RS02295

11. acetyl-CoA:[acyl-carrier-protein] S-acetyltransferase, EC 2.3.1.179, 2.3.1.180, 2.3.1.38
   Acetyl-CoA + ACP ⇌ CoA + Acetyl-ACP  (cytosol)
   Genes: CONE_RS02285 and CONE_RS02305

12. Acyl-[acyl-carrier-protein]:malonyl-[acyl-carrier-protein] C-acyltransferase (decarboxylating), EC 2.3.1.179, 2.3.1.180, 2.3.1.41
   Malonyl-acyl-carrierprotein- + Acetyl-ACP → CO2 + Acetoacetyl-ACP + ACP  (cytosol)
   Genes: CONE_RS02305 and CONE_RS02285

13. (3R)-3-Hydroxybutanoyl-[acyl-carrier protein]:NADP+ oxidoreductase, EC 1.1.1.100, 2.3.1.85, 2.3.1.86
   NADP + (R)-3-Hydroxybutanoyl-[acyl-carrier protein] ⇌ NADPH + Acetoacetyl-ACP  (cytosol)
   Genes: CONE_RS02295

14. fatty acyl-ACP synthase (n-C8:0ACP), mitochondrial, lumped reaction
   6 NADPH + 6 H+ + 3 Malonyl-acyl-carrierprotein- + Acetyl-ACP → 3 H2O + 6 NADP + 3 CO2 + Octanoyl-ACP + 3 ACP  (cytosol)

15. Octanoyl-[acyl-carrier protein]:malonyl-[acyl-carrier-protein] C-acyltransferase (decarboxylating), EC 2.3.1.179, 2.3.1.180, 2.3.1.41
   Octanoyl-ACP + Malonyl-acyl-carrierprotein- → CO2 + 3-oxodecanoyl-acp + ACP  (cytosol)
   Genes: CONE_RS02305 and CONE_RS02285

16. (3R)-3-Hydroxydecanoyl-[acyl-carrier-protein]:NADP+ oxidoreductase, EC 1.1.1.100, 2.3.1.85, 2.3.1.86
   NADP + (R)-3-Hydroxydecanoyl-[acyl-carrier protein] ⇌ NADPH + H+ + 3-oxodecanoyl-acp  (cytosol)
   Genes: CONE_RS02295

17. Decanoyl-[acyl-carrier protein]:malonyl-[acyl-carrier-protein] C-acyltransferase (decarboxylating), EC 2.3.1.179, 2.3.1.180, 2.3.1.41
   Decanoyl-ACP + Malonyl-acyl-carrierprotein- → CO2 + 3-oxododecanoyl-acp + ACP  (cytosol)
   Genes: CONE_RS02305 and CONE_RS02285

18. dodecanoyl-[acyl-carrier-protein]:malonyl-[acyl-carrier-protein] C-acyltransferase (decarboxylating), EC 2.3.1.179, 2.3.1.180, 2.3.1.41
   Dodecanoyl-ACP + Malonyl-acyl-carrierprotein- → CO2 + 3-oxotetradecanoyl-acp + ACP  (cytosol)
   Genes: CONE_RS02285 and CONE_RS02305

19. (3R)-3-Hydroxytetradecanoyl-[acyl-carrier-protein]:NADP+ oxidoreductase, EC 1.1.1.100, 2.3.1.85, 2.3.1.86
   NADP + HMA ⇌ NADPH + 3-oxotetradecanoyl-acp  (cytosol)
   Genes: CONE_RS02295

20. Tetradecanoyl-[acyl-carrier protein]:malonyl-[acyl-carrier-protein] C-acyltransferase (decarboxylating), EC 2.3.1.179, 2.3.1.180, 2.3.1.41
   Myristoyl-ACP + Malonyl-acyl-carrierprotein- → CO2 + 3-oxohexadecanoyl-acp + ACP  (cytosol)
   Genes: CONE_RS02305 and CONE_RS02285

21. rxn07579, EC 1.3.1.-, 1.3.1.9
   NADH + H+ + (2E)-Octadecenoyl-[acp] ⇌ NAD + Stearoyl-[acyl-carrier protein]  (cytosol)
   Genes: CONE_RS02990

22. Octanoyl-[acyl-carrier protein]:malonyl-CoA C-acyltransferase(decarboxylating, oxoacyl- and enoyl-reducing), EC 1.3.1.9, 2.3.1.86
   NADH + H+ + (2E)-Octenoyl-[acp] → NAD + Octanoyl-ACP  (cytosol)
   Genes: CONE_RS02990

23. Hexadecanoyl-[acyl-carrier protein]:malonyl-CoA C-acyltransferase(decarboxylating, oxoacyl- and enoyl-reducing), EC 1.3.1.9, 2.3.1.86
   NADH + H+ + (2E)-Hexadecenoyl-[acp] → NAD + hexadecanoyl-acp  (cytosol)
   Genes: CONE_RS02990

24. Tetradecanoyl-[acyl-carrier protein]:malonyl-CoA C-acyltransferase(decarboxylating, oxoacyl- and enoyl-reducing), EC 1.3.1.9, 2.3.1.86
   NADH + 2 H+ + (2E)-Tetradecenoyl-[acp] → NAD + Myristoyl-ACP  (cytosol)
   Genes: CONE_RS02990

25. Hexanoyl-[acyl-carrier protein]:malonyl-CoA C-acyltransferase(decarboxylating, oxoacyl- and enoyl-reducing), EC 1.3.1.9, 2.3.1.86
   NADH + H+ + (2E)-Hexenoyl-[acp] → NAD + Hexanoyl-ACP  (cytosol)
   Genes: CONE_RS02990

26. Myristicoyl-CoA desaturase (n-C14:0CoA -> n-C14:1CoA)
   2 H2O + NADP + Tetradecenoyl-CoA → NADPH + O2 + 2 H+ + Myristoyl-CoA  (cytosol)

27. (3R)-3-Hydroxybutanoyl-[acyl-carrier-protein] hydro-lyase, EC 2.3.1.85, 2.3.1.86, 4.2.1.58
   (R)-3-Hydroxydecanoyl-[acyl-carrier protein] → H2O + H+ + (2E)-Decenoyl-[acp]  (cytosol)

28. Decanoyl-[acyl-carrier protein]:malonyl-CoA C-acyltransferase(decarboxylating, oxoacyl- and enoyl-reducing), EC 1.3.1.9, 2.3.1.86
   NADH + 2 H+ + (2E)-Decenoyl-[acp] → NAD + Decanoyl-ACP  (cytosol)
   Genes: CONE_RS02990

29. (3R)-3-Hydroxybutanoyl-[acyl-carrier-protein] hydro-lyase, EC 2.3.1.85, 2.3.1.86, 4.2.1.58
   D-3-Hydroxydodecanoyl-[acp] → H2O + (2E)-Dodecenoyl-[acp]  (cytosol)

30. Dodecanoyl-[acyl-carrier protein]:malonyl-CoA C-acyltransferase(decarboxylating, oxoacyl- and enoyl-reducing), EC 1.3.1.9, 2.3.1.86
   NADH + 2 H+ + (2E)-Dodecenoyl-[acp] → NAD + Dodecanoyl-ACP  (cytosol)
   Genes: CONE_RS02990